Organism: Theobroma umbraticum. Proteins placed by automatic annotation (unreviewed entries).

Sub-pathway: CDP-diacylglycerol from sn-glycerol 3-phosphate
Step 1 of 3: glycerol-3-phosphate 1-O-acyltransferase (EC 2.3.1.15). Genes: LOC110428904 (A0A6J1BLT7)
  sn-glycerol 3-phosphate + an acyl-CoA = a 1-acyl-sn-glycero-3-phosphate + CoA [RHEA:15325]
Step 2 of 3: 1-acylglycerol-3-phosphate O-acyltransferase (EC 2.3.1.51). Genes: LOC110412490 (A0A6J0ZVK1), LOC110412715 (A0A6J0ZX83), LOC110414920 (A0A6J1A4C8), LOC110416593 (A0A6J1ABD5), LOC110427146 (A0A6J1BG49)
  a 1-acyl-sn-glycero-3-phosphate + an acyl-CoA = a 1,2-diacyl-sn-glycero-3-phosphate + CoA [RHEA:19709]
Step 3 of 3: phosphatidate cytidylyltransferase (EC 2.7.7.41). Genes: LOC110413181 (A0A6J0ZXP2), LOC110419628 (A0A6J1ANH3), LOC110423956 (A0A6J1B446)
  a 1,2-diacyl-sn-glycero-3-phosphate + CTP + H(+) = a CDP-1,2-diacyl-sn-glycerol + diphosphate [RHEA:16229]

Not placed at a step:
Other members. Genes: LOC110428668 (A0A6J1BKZ8)

Pathway: CDP-diacylglycerol biosynthesis (phospholipid metabolism) in Theobroma umbraticum.
